MapMan bin: Photosynthesis > photophosphorylation > photosystem I > LHC-I complex
Species: Marchantia polymorpha
Database: MapMan bin assignment (PLAZA 5.0)
Identifier: 1.1.4.1
Parent bin: Photosynthesis > photophosphorylation > photosystem I
Child terms with annotated genes: Photosynthesis > photophosphorylation > photosystem I > LHC-I complex > component LHCa1 (1); Photosynthesis > photophosphorylation > photosystem I > LHC-I complex > component LHCa2 (1); Photosynthesis > photophosphorylation > photosystem I > LHC-I complex > component LHCa3 (1); Photosynthesis > photophosphorylation > photosystem I > LHC-I complex > component LHCa4 (1)

Photosynthesis > photophosphorylation > photosystem I > LHC-I complex > component LHCa1 (1):
Mapoly0082s0040

Photosynthesis > photophosphorylation > photosystem I > LHC-I complex > component LHCa2 (1):
Mapoly0083s0003

Photosynthesis > photophosphorylation > photosystem I > LHC-I complex > component LHCa3 (1):
Mapoly0066s0050

Photosynthesis > photophosphorylation > photosystem I > LHC-I complex > component LHCa4 (1):
- Mapoly0006s0261
